Efferocytosis - Phaeobacter piscinae
KEGG pathway ppic04148
Organism: Phaeobacter piscinae (Prokaryotes > Bacteria > Alphaproteobacteria > Phaeobacter)
The steps and any description are KEGG's general ones. This genome's genes are matched to them by orthology.
Class: Cellular Processes > Transport and catabolism

Genes
  arcA (PhaeoP14_01539): arginase ArcA [K01476; EC 3.5.3.1]
  PhaeoP14_00298: putative lysine/ornithine decarboxylase [K01581; EC 4.1.1.17]
  PhaeoP14_01083: putative lysine/ornithine decarboxylase [K01581; EC 4.1.1.17]
  petA (PhaeoP14_03205): ubiquinol-cytochrome c reductase iron-sulfur subunit [K00411; EC 7.1.1.8]
